Cops8
Organism: Rattus norvegicus (translated from human by orthology)
Evidence: text mining, prediction, high-throughput screens or automatic expansion of pathway diagrams; not curated as such by hand
Identifier: Q6P4Z9
Protein name: COP9 signalosome complex subunit 8

Text-mined or predicted regulation:
- E2f4 regulates transcription of Cops8 [HTRIdb, PAZAR, DoRothEA confidence D; PMID 17531812]
- Transcription factors without a cited paper, each regulates transcription of Cops8: A0A8I5ZMQ8, Egr1, Esr1, Ets1, Fos, Foxa1, Gata2, Gata3, Hnf4a, Mitf, Runx1, Tfap2c [PAZAR, DoRothEA confidence D]; Brf2, Elk1 [ReMap, DoRothEA confidence D]